Glycine biosynthesis in Pengzhenrongella frigida

Class: Amino-acid biosynthesis. Proteins placed by automatic annotation (unreviewed entries).

Sub-pathway: glycine from L-serine
Step 1 of 1: glycine hydroxymethyltransferase (EC 2.1.2.1). Genes: glyA (EUA98_04580, A0A4Q5N294)
  (6R)-5,10-methylene-5,6,7,8-tetrahydrofolate + glycine + H2O = (6S)-5,6,7,8-tetrahydrofolate + L-serine [RHEA:15481]
